EMBL GEMs Rheinheimera texasensis DSM 17496: Inorganic Ion Transport and Metabolism
Organism: Rheinheimera texasensis DSM 17496
35 reactions and 25 genes.
The model file names no subsystems; reactions are grouped by the subsystem or pathway that their identifiers have in BiGG, VMH, KEGG or MetaCyc, so a group may be only a fragment of its pathway.

1. Aerobactin reductase (ARBTNR3)
   2 Aerobactin + Reduced riboflavin -> 2 Aerobactin minus Fe3 + 2 Fe2+ + 2 H+ + Riboflavin  (cytosol)

2. Aerobactin secretion (to periplasm) (ARBTNtpp)
   Aerobactin minus Fe3 [cytosol] + H+ [periplasm] -> H+ [cytosol] + Aerobactin minus Fe3 [periplasm]

3. Iron (Fe+2) transport out via proton antiport (periplasm) (FE2t3pp)
   Fe2+ [cytosol] + H+ [periplasm] -> H+ [cytosol] + Fe2+ [periplasm]
   Genes: WP_031567099.1

4. Calcium / sodium antiporter (1:1) (CAt6pp)
   Calcium [cytosol] + Sodium [periplasm] <-> Sodium [cytosol] + Calcium [periplasm]
   Genes: WP_031571951.1

5. Chloride transport out via proton antiport (2:1) (periplasm) (CLt3_2pp)
   H+ [cytosol] + 2 Chloride [periplasm] -> 2 Chloride [cytosol] + H+ [periplasm]
   Genes: WP_031567652.1

6. Copper transport in via permease (no H+) (CU2tpp)
   Cu2+ [periplasm] -> Cu2+ [cytosol]

7. FMNH2-dependent monooxygenase (methanesulfonate) (FDMO2), EC 1.14.14.5
   Reduced FMN + Methanesulfonate + O2 -> Formaldehyde + FMN + H+ + H2O + Sulfite  (cytosol)

8. Fe-enterobactin transport via ABC system (periplasm) (FEENTERabcpp), EC 3.6.3.34
   ATP [cytosol] + H2O [cytosol] + Fe-enterobactin [periplasm] -> ADP [cytosol] + Fe-enterobactin [cytosol] + H+ [cytosol] + Phosphate [cytosol]

9. Fe-enterobactin reduction (Fe(III)-unloading) (FEENTERR3)
   2 Fe-enterobactin + Reduced riboflavin -> 2 Enterochelin + 2 Fe2+ + 2 H+ + Riboflavin  (cytosol)

10. Enterochelin transport (secretion periplasm) (FEENTERtex)
   Enterochelin [periplasm] + H+ [periplasm] -> H+ [cytosol] + Enterochelin [extracellular space]
   Genes: WP_031567273.1

11. Magnesium (+2) transport in via diffusion (MG2tpp)
   Magnesium [periplasm] -> Magnesium [cytosol]
   Genes: WP_031568712.1

12. Magnesium (Mg+2) ABC transporter (ubtake, periplasm) (MG2uabcpp), EC 3.6.3.2
   ATP [cytosol] + H2O [cytosol] + Magnesium [periplasm] -> ADP [cytosol] + H+ [cytosol] + Magnesium [cytosol] + Phosphate [cytosol]
   Genes: WP_031565446.1

13. Manganese (Mn+2) transport out via proton antiport (periplasm) (MN2t3pp)
   Mn2+ [cytosol] + H+ [periplasm] -> H+ [cytosol] + Mn2+ [periplasm]
   Genes: WP_031567099.1 or WP_084164024.1

14. Molybdate transport via ABC system (periplasm) (MOBDabcpp), EC 3.6.3.29
   ATP [cytosol] + H2O [cytosol] + Molybdate [periplasm] -> ADP [cytosol] + H+ [cytosol] + Molybdate [cytosol] + Phosphate [cytosol]
   Genes: WP_031569531.1 and WP_031569655.1 and WP_037046138.1 and WP_084164475.1

15. Sodium proton antiporter (H:NA is 1.5) (periplasm) (NAt3_1p5pp)
   2 Sodium [cytosol] + 3 H+ [periplasm] -> 3 H+ [cytosol] + 2 Sodium [periplasm]
   Genes: WP_031566752.1

16. Sodium transport out via proton antiport (cytoplasm to periplasm) (NAt3pp)
   Sodium [cytosol] + H+ [periplasm] -> H+ [cytosol] + Sodium [periplasm]
   Genes: WP_031568660.1 or WP_037046182.1 or WP_051685780.1

17. Ammonia reversible transport (periplasm) (NH4tpp)
   Ammonium [periplasm] <-> Ammonium [cytosol]
   Genes: none (spontaneous)

18. Phosphate transport via ABC system (uptake, periplasm) (PIuabcpp), EC 3.6.3.27
   ATP [cytosol] + H2O [cytosol] + Phosphate [periplasm] -> ADP [cytosol] + H+ [cytosol] + 2 Phosphate [cytosol]
   Genes: WP_031568687.1 and WP_031568688.1 and WP_031568690.1 and WP_031568692.1

19. Salmochelin S4 Fe III transport via ABC system periplasm (SALCHS4FEabcpp)
   ATP [cytosol] + H2O [cytosol] + Salmochelin-S4-Fe-III [periplasm] -> ADP [cytosol] + H+ [cytosol] + Phosphate [cytosol] + Salmochelin-S4-Fe-III [cytosol]

20. Salmochelin S4 Fe III reduction Fe III unloading (SALCHS4FER3)
   Reduced riboflavin + 2 Salmochelin-S4-Fe-III -> 2 Fe2+ + 2 H+ + Riboflavin + 2 Salmochelin-S4  (cytosol)

21. Salmochelin S4 transport secretion periplasm (SALCHS4tex)
   H+ [periplasm] + Salmochelin-S4 [periplasm] -> H+ [cytosol] + Salmochelin-S4 [extracellular space]

22. Sulfate transport in via proton symport (periplasm to cytoplasm) (SO4t2pp)
   H+ [periplasm] + Sulfate [periplasm] -> H+ [cytosol] + Sulfate [cytosol]
   Genes: WP_031567192.1

23. Sulfate transport via ABC system (periplasm) (SULabcpp), EC 3.6.3.25
   ATP [cytosol] + H2O [cytosol] + Sulfate [periplasm] -> ADP [cytosol] + H+ [cytosol] + Phosphate [cytosol] + Sulfate [cytosol]
   Genes: WP_031569531.1 and WP_031569655.1 and WP_037046138.1 and WP_084164475.1

24. Thiosulfate transport via ABC system (periplasm) (TSULabcpp), EC 3.6.3.25
   ATP [cytosol] + H2O [cytosol] + Thiosulfate [periplasm] -> ADP [cytosol] + H+ [cytosol] + Phosphate [cytosol] + Thiosulfate [cytosol]
   Genes: WP_031569531.1 and WP_031569655.1 and WP_037046138.1 and WP_084164475.1

25. Zinc (Zn+2) transport out via proton antiport (periplasm) (ZN2t3pp)
   Zinc [cytosol] + H+ [periplasm] -> H+ [cytosol] + Zinc [periplasm]
   Genes: WP_031567099.1 or WP_084164024.1

26. Cadmium (Cd+2) transport out via proton antiport (periplasm) (CD2t3pp)
   Cadmium [cytosol] + H+ [periplasm] -> H+ [cytosol] + Cadmium [periplasm]
   Genes: WP_031567099.1 or WP_084164024.1

27. Cadmium (+2) transport in via permease (no H+) (CD2tpp)
   Cadmium [periplasm] -> Cadmium [cytosol]

28. Cobalt (Co+2) transport out via proton antiport (periplasm) (COBALT2t3pp)
   Co2+ [cytosol] + H+ [periplasm] -> H+ [cytosol] + Co2+ [periplasm]
   Genes: WP_031567099.1 or WP_084164024.1

29. Cobalt transport in via permease (no H+) (COBALT2tpp)
   Co2+ [periplasm] -> Co2+ [cytosol]
   Genes: WP_031568712.1

30. Potassium transport in via proton symport (periplasm) (Kt2pp)
   H+ [periplasm] + Potassium [periplasm] -> H+ [cytosol] + Potassium [cytosol]
   Genes: WP_031567932.1 or (WP_031565604.1 and WP_031567932.1) or (WP_031567932.1 and WP_031569604.1) or (WP_031565604.1 and WP_031567932.1 and WP_031569604.1)

31. Potassium transport out via proton antiport (periplasm) (Kt3pp)
   Potassium [cytosol] + H+ [periplasm] -> H+ [cytosol] + Potassium [periplasm]
   Genes: WP_031565632.1 or WP_037046182.1

32. Nickle (Ni+2) transport out via proton antiport (periplasm) (NI2t3pp)
   Nickel [cytosol] + H+ [periplasm] -> H+ [cytosol] + Nickel [periplasm]
   Genes: WP_031567099.1 or WP_084164024.1

33. Nickel (+2) transport in via permease (no H+) (NI2tpp)
   Nickel [periplasm] -> Nickel [cytosol]
   Genes: WP_031568712.1

34. Nitrite transport in via proton symport, reversible (periplasm) (NO2t2rpp)
   H+ [periplasm] + Nitrite [periplasm] <-> H+ [cytosol] + Nitrite [cytosol]
   Genes: WP_031569182.1

35. Nitrate transport in via nitrite antiport (periplasm) (NO3t7pp)
   Nitrite [cytosol] + Nitrate [periplasm] -> Nitrate [cytosol] + Nitrite [periplasm]
   Genes: WP_031569182.1